Drug metabolism in Staphylococcus lugdunensis ACS 027 V Sch2
Subsystem of AGORA2 Staphylococcus lugdunensis ACS 027 V Sch2, a genome-scale metabolic model of Staphylococcus lugdunensis ACS 027 V Sch2, version 2.01. It holds 7 reactions and 4 genes.

1. 5-aminosalicylic acid acetylation
   5-Aminosalicylic Acid (Mesalamine) [extracellular space] + Acetyl-CoA [cytosol] → N-Acetyl-5-Aminosalicylic Acid [extracellular space] + CoA [cytosol]
   Genes: 883164.3.1728_49.peg

2. Glycerone Phosphate Phosphohydrolase (Fostamatinib)
   O2 [extracellular space] + R788 (Fostamatinib) [extracellular space] → CO2 [extracellular space] + H+ [cytosol] + phosphate [cytosol] + R406 [extracellular space]
   Genes: 883164.3.989.peg

3. Chloramphenicol Microbiota nitroreduction
   Chloramphenicol + H+ + NADPH ⇌ H2O + NADP+ + Nitrosochloramphenicol  (cytosol)
   Genes: 883164.3.1129.peg

4. Clonazepam Microbiota nitroreduction
   Clonazepam + 3 H+ + 3 NADPH ⇌ 7-Aminoclonazepam + 2 H2O + 3 NADP+  (cytosol)
   Genes: 883164.3.1129.peg

5. Cytidine Deaminase (Gemcitabine)
   Gemcitabine + H2O + H+ → 2,2-Difluorodeoxyuridine + Ammonium  (cytosol)
   Genes: 883164.3.349.peg

6. 5-aminosalicylic acid acetylation
   Acetyl-CoA [cytosol] + Isoniazid [extracellular space] ⇌ N-Acetylisoniazid [extracellular space] + CoA [cytosol]
   Genes: 883164.3.1728_49.peg

7. Nitrazepam Microbiota nitroreduction
   3 H+ + 3 NADPH + Nitrazepam, Benzalin, Neozepam ⇌ 7-Amino Nitrozepam + 2 H2O + 3 NADP+  (cytosol)
   Genes: 883164.3.1129.peg

Genes: 883164.3.1728_49.peg, 883164.3.989.peg, 883164.3.1129.peg, 883164.3.349.peg